Ergosterol biosynthesis in Metarhizium guizhouense ARSEF 977

Class: Steroid metabolism. Proteins placed by automatic annotation (unreviewed entries).

Other members. Genes: MGU_10042 (A0A0B4G7J0)
